Pathway: Vitamin B6 metabolism - Archaeoglobus profundus
KEGG pathway apo00750
Organism: Archaeoglobus profundus (Prokaryotes > Archaea > Methanobacteriota > Archaeoglobus)
The steps and any description are KEGG's general ones. This genome's genes are matched to them by orthology.
Class: Metabolism > Metabolism of cofactors and vitamins

## Reactions
* D-Ribose 5-phosphate + D-Glyceraldehyde 3-phosphate + L-Glutamine => Pyridoxal phosphate. D-Ribose 5-phosphate + D-Glyceraldehyde 3-phosphate + L-Glutamine <=> Pyridoxal phosphate + L-Glutamate + 3 H2O + Orthophosphate (R10089, EC 4.3.3.6). Catalysed by pyridoxal 5'-phosphate synthase pdxS subunit: Arcpr_0680; pyridoxal 5'-phosphate synthase pdxT subunit: Arcpr_0681.
* O-Phospho-4-hydroxy-L-threonine => 4-Hydroxy-L-threonine. O-Phospho-4-hydroxy-L-threonine + H2O <=> 4-Hydroxy-L-threonine + Orthophosphate (R05086, EC 4.2.3.1). Catalysed by threonine synthase: Arcpr_1592.

## Modules complete in this genome
* Pyridoxal phosphate biosynthesis, R5P + glyceraldehyde-3P + glutamine => pyridoxal-P (M00916)
